Methylamine degradation in Gelidibacter gilvus

Class: One-carbon metabolism. Proteins placed by automatic annotation (unreviewed entries).

Other members. Genes: ESZ48_16335 (A0A4Q0XC35)
